D-ribose degradation in Tripterygium wilfordii

Class: Carbohydrate metabolism. Proteins placed by automatic annotation (unreviewed entries).

Sub-pathway: D-ribose 5-phosphate from beta-D-ribopyranose
Step 2 of 2: ribokinase (EC 2.7.1.15). Genes: HS088_TW21G00231 (A0A7J7C1W0)
  D-ribose + ATP = D-ribose 5-phosphate + ADP + H(+) [RHEA:13697]
